GMP biosynthesis in Marilutibacter alkalisoli

Class: Purine metabolism. Proteins placed by automatic annotation (unreviewed entries).

Sub-pathway: GMP from XMP (L-Gln route)
Step 1 of 1: GMP synthase (glutamine-hydrolyzing) (EC 6.3.5.2). Genes: guaA (FKV23_08150, A0A514BSS1)
  XMP + L-glutamine + ATP + H2O = GMP + L-glutamate + AMP + diphosphate + 2 H(+) [RHEA:11680]
